Biotin biosynthesis in Gordonia phthalatica

Class: Cofactor biosynthesis. Proteins placed by automatic annotation (unreviewed entries).

Sub-pathway: 7,8-diaminononanoate from 8-amino-7-oxononanoate (SAM route)
Step 1 of 1: adenosylmethionine--8-amino-7-oxononanoate transaminase (EC 2.6.1.62). Genes: bioA (ACH46_12315, A0A0N9NBV8)
  (8S)-8-amino-7-oxononanoate + S-adenosyl-L-methionine = S-adenosyl-4-methylsulfanyl-2-oxobutanoate + (7R,8S)-7,8-diammoniononanoate [RHEA:16861]

Sub-pathway: biotin from 7,8-diaminononanoate
Step 1 of 2: dethiobiotin synthase (EC 6.3.3.3). Genes: bioD (ACH46_12305, A0A0N9MRP2)
  (7R,8S)-7,8-diammoniononanoate + CO2 + ATP = (4R,5S)-dethiobiotin + ADP + phosphate + 3 H(+) [RHEA:15805]
Step 2 of 2: biotin synthase (EC 2.8.1.6). Genes: bioB (ACH46_12300, A0A0N9N9Z1)
  (4R,5S)-dethiobiotin + (sulfur carrier)-SH + 2 reduced [2Fe-2S]-[ferredoxin] + 2 S-adenosyl-L-methionine = (sulfur carrier)-H + biotin + 2 5'-deoxyadenosine + 2 L-methionine + 2 oxidized [2Fe-2S]-[ferredoxin] [RHEA:22060]
